MapMan bin: Protein translocation > nucleus > nucleocytoplasmic transport > Ran-activating protein (Ran-GAP)
Species: Coffea canephora
Database: MapMan bin assignment (PLAZA 5.0)
Identifier: 23.5.1.4
Parent bin: Protein translocation > nucleus > nucleocytoplasmic transport

Genes assigned to this bin (2):
- Cc01_g19460
- Cc03_g03410
